Glycine, serine, alanine, and threonine metabolism in Flavonifractor plautii ERR2221305
Subsystem of AGORA2 Flavonifractor plautii ERR2221305, a genome-scale metabolic model of Flavonifractor plautii ERR2221305, version 2.01. It holds 15 reactions and 20 genes.

1. aspartate kinase, irreversible (ASPKi)
   L-aspartate + ATP => 4-Phospho-L-aspartate + ADP  (cytosol)
   Genes: ERR2221305.contigs.RAST.CDS.1406

2. aspartate-semialdehyde dehydrogenase (ASAD), EC 1.2.1.11
   L-Aspartate 4-semialdehyde + NADP+ + phosphate <=> 4-Phospho-L-aspartate + H+ + NADPH  (cytosol)
   Genes: ERR2221305.contigs.RAST.CDS.2616

3. homoserine dehydrogenase (NADH) (HSDx), EC 1.1.1.3
   L-homoserine + NAD+ <=> L-Aspartate 4-semialdehyde + H+ + NADH  (cytosol)
   Genes: ERR2221305.contigs.RAST.CDS.1405

4. homoserine dehydrogenase (NADPH) (HSDy), EC 1.1.1.3
   L-homoserine + NADP+ <=> L-Aspartate 4-semialdehyde + H+ + NADPH  (cytosol)
   Genes: ERR2221305.contigs.RAST.CDS.1405

5. homoserine kinase (HSK), EC 2.7.1.39
   ATP + L-homoserine => ADP + H+ + O-phosphonato-L-homoserine(2-)  (cytosol)
   Genes: ERR2221305.contigs.RAST.CDS.2387

6. Threonine Synthase (THRS), EC 4.2.3.1
   H2O + O-phosphonato-L-homoserine(2-) => phosphate + L-threonine  (cytosol)
   Genes: ERR2221305.contigs.RAST.CDS.2732 or ERR2221305.contigs.RAST.CDS.941

7. Threonine aldolase (THRAi)
   L-threonine => Acetaldehyde + Glycine  (cytosol)
   Genes: ERR2221305.contigs.RAST.CDS.4139

8. glycine-cleavage complex (GCCa), EC 1.4.4.2
   Glycine + H+ + Lipoylprotein => S-Aminomethyldihydrolipoylprotein + CO2  (cytosol)
   Genes: ERR2221305.contigs.RAST.CDS.1626 or (ERR2221305.contigs.RAST.CDS.1627 or ERR2221305.contigs.RAST.CDS.1628)

9. glycine cleavage complex (GCCb), EC 2.1.2.10
   S-Aminomethyldihydrolipoylprotein + 5,6,7,8-Tetrahydrofolate => Dihydrolipolprotein + 5,10-Methylenetetrahydrofolate + Ammonium  (cytosol)
   Genes: ERR2221305.contigs.RAST.CDS.1630 and ERR2221305.contigs.RAST.CDS.1629

10. glycine-cleavage complex (GCCc), EC 1.8.1.4
   Dihydrolipolprotein + NAD+ => H+ + Lipoylprotein + NADH  (cytosol)
   Genes: (unknown gene and ERR2221305.contigs.RAST.CDS.1629) or (ERR2221305.contigs.RAST.CDS.1629 and ERR2221305.contigs.RAST.CDS.1626 and (ERR2221305.contigs.RAST.CDS.1627 or ERR2221305.contigs.RAST.CDS.1628))

11. Glycine Hydroxymethyltransferase, Reversible (GHMT2r), EC 2.1.2.1
   L-serine + 5,6,7,8-Tetrahydrofolate <=> Glycine + H2O + 5,10-Methylenetetrahydrofolate  (cytosol)
   Genes: ERR2221305.contigs.RAST.CDS.3929

12. L-Threonine Deaminase (THRD_L), EC 4.3.1.19
   L-threonine => 2-Oxobutanoate + Ammonium  (cytosol)
   Genes: ERR2221305.contigs.RAST.CDS.3552

13. 3-Phospho-D-glycerateNAD+ 2-oxidoreductase (PGCDr), EC 1.1.1.95
   3-Phospho-D-glycerate + NAD+ <=> 3-phosphonatooxypyruvate(3-) + H+ + NADH  (cytosol)
   Genes: ERR2221305.contigs.RAST.CDS.3447 or ERR2221305.contigs.RAST.CDS.1012 or ERR2221305.contigs.RAST.CDS.1560 or ERR2221305.contigs.RAST.CDS.3144

14. Phosphoserine Transaminase (PSERT), EC 2.6.1.52
   3-phosphonatooxypyruvate(3-) + L-glutamate => 2-Oxoglutarate + O-Phospho-L-serine  (cytosol)
   Genes: ERR2221305.contigs.RAST.CDS.3446

15. Phosphoserine Phosphatase (L-Serine) (PSP_L), EC 3.1.3.3
   H2O + O-Phospho-L-serine => phosphate + L-serine  (cytosol)
   Genes: ERR2221305.contigs.RAST.CDS.2387 or ERR2221305.contigs.RAST.CDS.3066